Organism: Quercus lobata
Source: MapMan bin assignment (PLAZA 5.0)

Genes assigned to this bin (2):
- LOC115981589 (ARM repeat superfamily protein)
- QL02p059182

MapMan bin: Multi-process regulation > phosphatidylinositol and inositol phosphate system > biosynthesis > phosphatidylinositol kinase activities > phosphatidylinositol 3,5-bisphosphate biosynthesis scaffold protein (VAC14)
Identifier: 27.5.1.4.5
Parent bin: Multi-process regulation > phosphatidylinositol and inositol phosphate system > biosynthesis > phosphatidylinositol kinase activities
